Predicted complex EFNA4-NR6A1-RUNDC1
Organism: Homo sapiens
Complex Portal accession: CPX-25510

Components:
- EFNA4 (Ephrin-A4, UniProt P52798)
- NR6A1 (Nuclear receptor subfamily 6 group A member 1, UniProt Q15406)
- RUNDC1 (RUN domain-containing protein 1, UniProt Q96C34)

hu.MAP: huMAP3_09474.1
Evidence: machine learning method evidence used in automatic assertion (ECO:0008004)